Glyoxylate cycle in Pseudooceanicola sediminis

Class: Carbohydrate metabolism. Proteins placed by automatic annotation (unreviewed entries).

Sub-pathway: (S)-malate from isocitrate
Step 2 of 2: malate synthase (EC 2.3.3.9). Genes: glcB (DL237_03505, A0A399J502)
  glyoxylate + acetyl-CoA + H2O = (S)-malate + CoA + H(+) [RHEA:18181]
